Glycine biosynthesis in Chitinophaga polysaccharea

Class: Amino-acid biosynthesis. Proteins placed by automatic annotation (unreviewed entries).

Sub-pathway: glycine from L-serine
Step 1 of 1: glycine hydroxymethyltransferase (EC 2.1.2.1). Genes: glyA (FHW36_1011189, A0A561Q4G1)
  (6R)-5,10-methylene-5,6,7,8-tetrahydrofolate + glycine + H2O = (6S)-5,6,7,8-tetrahydrofolate + L-serine [RHEA:15481]
